Chromatin organisation > post-translational histone modification > histone lysine methylation > class-I histone methyltransferase activities > PRC2 histone methylation complex > associated protein factors > histone H3 demethylase (ICU11/CP)
Triticum turgidum, MapMan bin assignment (PLAZA 5.0)

Identifier: 12.3.3.2.1.2.7
Parent bin: Chromatin organisation > post-translational histone modification > histone lysine methylation > class-I histone methyltransferase activities > PRC2 histone methylation complex > associated protein factors

Genes assigned to this bin (2):
- TRITD3Av1G104600
- TRITD3Bv1G113680
